One subsystem of EMBL GEMs Psychroflexus halocasei DSM 23581, a genome-scale metabolic model of Psychroflexus halocasei DSM 23581: 8 reactions and 7 genes.
The model file names no subsystems; reactions are grouped by the subsystem or pathway that their identifiers have in BiGG, VMH, KEGG or MetaCyc, so a group may be only a fragment of its pathway.

- L-Aspartate 4-semialdehyde + Nicotinamide adenine dinucleotide phosphate + Phosphate <-> 4-Phospho-L-aspartate + H+ + Nicotinamide adenine dinucleotide phosphate - reduced in the cytosol. Aspartate-semialdehyde dehydrogenase (EC 1.2.1.11), encoded by WP_093238229.1.
- L-Aspartate + ATP <-> 4-Phospho-L-aspartate + ADP in the cytosol. Aspartate kinase (EC 2.7.2.4), encoded by WP_093244324.1.
- L-Allo-threonine + Nicotinamide adenine dinucleotide phosphate <-> L-2-Amino-3-oxobutanoate + H+ + Nicotinamide adenine dinucleotide phosphate - reduced in the cytosol. L-allo-threonine dehydrogenase (EC 1.1.1.381), encoded by WP_093238858.1.
- L-Aspartate 4-semialdehyde + Pyruvate -> 2,3-Dihydrodipicolinate + H+ + 2 H2O in the cytosol. Dihydrodipicolinate synthase, encoded by WP_093239664.1.
- H2O + N-Succinyl-LL-2,6-diaminoheptanedioate -> LL-2,6-Diaminoheptanedioate + Succinate in the cytosol. Succinyl-diaminopimelate desuccinylase (EC 3.5.1.18), no gene assigned.
- LL-2,6-Diaminoheptanedioate <-> Meso-2,6-Diaminoheptanedioate in the cytosol. Diaminopimelate epimerase (EC 5.1.1.7), encoded by WP_093239933.1.
- 2-Oxoglutarate + N-Succinyl-LL-2,6-diaminoheptanedioate <-> L-Glutamate + N-Succinyl-2-L-amino-6-oxoheptanedioate in the cytosol. Succinyldiaminopimelate transaminase (EC 2.6.1.17), no gene assigned.
- H2O + Succinyl-CoA + 2,3,4,5-Tetrahydrodipicolinate -> Coenzyme A + N-Succinyl-2-L-amino-6-oxoheptanedioate in the cytosol. Tetrahydrodipicolinate succinylase (EC 2.3.1.117), encoded by WP_093239991.1 or WP_093245358.1.

Subsystem: Threonine and Lysine Metabolism